eugenol and isoeugenol biosynthesis

Organism: Cucumis melo
Source: MuskmelonCyc enzyme list, placed on PMN pathways by enzyme name (computationally predicted pathway/genome database)

Identifier: PWY-5859
Pathway class: Cinnamate Biosynthesis
Linked pathways: coniferyl alcohol -> phenylpropanoid biosynthesis
Evidence in the reference record: computational

Summary (from the reference record of this pathway):
Eugenol and isoeugenol are scent volatiles of the phenylpropene type that plants emit as attractants and in defense. The phenylpropenes have a phenyl ring with a propenyl side chain derived from coumaryl, coniferyl and sinapyl alcohol which precursors of the lignin biosynthetic pathway [PMID 17912370]. Eugenol has been in the forefront of the spice trade since ancient times, the food-preserving and analgesic properties of eugenol-rich clove has led discoveries of new nations and trade routes. The characteristic scent of basil plant is due to the volatile eugenol, produced by the enzyme eugenol synthase [PMID 17912370]. The antimicrobial properties of neutrophils are shown to be inhibited by eugenol [PMID 18215676]. Different plants emit them in combinations of varying amounts which imparts the distinctive aromas of flowers, in Clarkia the flowers emit an equal mixture of eugenol and isogenol giving them strong scents [PMID 18208524] and in Petunia the flowers emit more isoeugenol and small amounts of eugenol having odor similar to freshly cut herbs. The emission of these scent volatiles are diurnal in Petunia, the maximum being at midnight [PMID 17241449].

Steps:
1. coniferyl alcohol + acetyl-CoA => coniferyl acetate + coenzyme A (EC 2.3.1.224; RXN-9244)
   enzyme: coniferyl alcohol acetyltransferase, encoded by MELO3C016208.2
2. coniferyl acetate + NADPH => isoeugenol + acetate + NADP+ (EC 1.1.1.319; RXN-9246)
   enzyme: Cb-isoeugenol synthase, encoded by MELO3C034318.2
3. coniferyl acetate + NADPH => eugenol + acetate + NADP+ (EC 1.1.1.318; RXN-9245)
   enzyme: eugenol synthase, encoded by MELO3C018537.2, MELO3C013446.2, MELO3C013449.2, MELO3C013451.2, MELO3C029054.2, MELO3C023304.2, MELO3C010951.2
   enzyme: Eugenol synthase, encoded by MELO3C023305.2
   follows step 1

Genes (10): MELO3C016208.2, MELO3C034318.2, MELO3C018537.2, MELO3C013446.2, MELO3C013449.2, MELO3C013451.2, MELO3C029054.2, MELO3C023304.2, MELO3C023305.2, MELO3C010951.2
